Molybdopterin biosynthesis in Soboliphyme baturini

Class: Cofactor biosynthesis. Proteins placed by automatic annotation (unreviewed entries).

Member: molybdopterin molybdotransferase (EC 2.10.1.1); molybdopterin adenylyltransferase (EC 2.7.7.75). Genes: SBAD_LOCUS2096 (A0A183IEQ2)
  adenylyl-molybdopterin + molybdate = Mo-molybdopterin + AMP + H(+) [RHEA:35047]
  molybdopterin + ATP + H(+) = adenylyl-molybdopterin + diphosphate [RHEA:31331]
Member: cyclic pyranopterin monophosphate synthase (EC 4.6.1.17). Genes: SBAD_LOCUS6523 (A0A3P8A9J3)
  (8S)-3',8-cyclo-7,8-dihydroguanosine 5'-triphosphate = cyclic pyranopterin phosphate + diphosphate [RHEA:49580]
